Organism: Spermophilus dauricus. Proteins placed by automatic annotation (unreviewed entries).

Member: prostaglandin-E synthase (EC 5.3.99.3). Genes: ENSSDAG00000005004.1 (A0A8C9PCC2)
  prostaglandin H2 = prostaglandin E2 [RHEA:12893]
Member: prostaglandin-endoperoxide synthase (EC 1.14.99.1). Genes: ENSSDAG00000014305.1 (A0A8C9Q0V2)
  (9Z,12Z)-octadecadienoate + AH2 + O2 = (9R)-hydroxy-(10E,12Z)-octadecadienoate + A + H2O [RHEA:75447]
  (9Z,12Z)-octadecadienoate + AH2 + O2 = (9S)-hydroxy-(10E,12Z)-octadecadienoate + A + H2O [RHEA:75459]
  (5Z,8Z,11Z,14Z)-eicosatetraenoate + AH2 + 2 O2 = prostaglandin H2 + A + H2O [RHEA:23728]
  (9Z,12Z)-octadecadienoate + AH2 + O2 = (13S)-hydroxy-(9Z,11E)-octadecadienoate + A + H2O [RHEA:75451]
  (9Z,12Z)-octadecadienoate + AH2 + O2 = (13R)-hydroxy-(9Z,11E)-octadecadienoate + A + H2O [RHEA:75455]
  (5Z,8Z,11Z,14Z)-eicosatetraenoate + 2 O2 = prostaglandin G2 [RHEA:42596]
  prostaglandin G2 + AH2 = prostaglandin H2 + A + H2O [RHEA:42600]
Member: prostaglandin-endoperoxide synthase (EC 1.14.99.1). Genes: ENSSDAG00000001775.1 (A0A8C9P0Y9)
  (9Z,12Z)-octadecadienoate + AH2 + O2 = (13S)-hydroxy-(9Z,11E)-octadecadienoate + A + H2O [RHEA:75451]
  (9Z,12Z)-octadecadienoate + AH2 + O2 = (13R)-hydroxy-(9Z,11E)-octadecadienoate + A + H2O [RHEA:75455]
  (9Z,12Z)-octadecadienoate + AH2 + O2 = (9S)-hydroxy-(10E,12Z)-octadecadienoate + A + H2O [RHEA:75459]
  (9Z,12Z)-octadecadienoate + AH2 + O2 = (9R)-hydroxy-(10E,12Z)-octadecadienoate + A + H2O [RHEA:75447]
  (5Z,8Z,11Z,14Z)-eicosatetraenoate + AH2 + 2 O2 = prostaglandin H2 + A + H2O [RHEA:23728]
  prostaglandin G2 + AH2 = prostaglandin H2 + A + H2O [RHEA:42600]
  (5Z,8Z,11Z,14Z)-eicosatetraenoate + 2 O2 = prostaglandin G2 [RHEA:42596]
  2-(5Z,8Z,11Z,14Z)-eicosatetraenoyl-sn-glycero-3-phosphocholine + AH2 + O2 = 2-[(11R)-hydroxy-(5Z,8Z,12E,14Z)-eicosatetraenoyl]-sn-glycero-3-phosphocholine + A + H2O [RHEA:53676]
  (15S)-hydroperoxy-(5Z,8Z,11Z,13E)-eicosatetraenoate + AH2 = (15S)-hydroxy-(5Z,8Z,11Z,13E)-eicosatetraenoate + A + H2O [RHEA:48856]
  (5S)-hydroxy-(6E,8Z,11Z,14Z)-eicosatetraenoate + AH2 + O2 = (5S,11R)-dihydroxy-(6E,8Z,12E,14Z)-eicosatetraenoate + A + H2O [RHEA:48804]
  (5Z,8Z,11Z,14Z,17Z)-eicosapentaenoate + AH2 + O2 = (15S)-hydroxy-(5Z,8Z,11Z,13E,17Z)-eicosapentaenoate + A + H2O [RHEA:50196]
  (5Z,8Z,11Z,14Z,17Z)-eicosapentaenoate + AH2 + O2 = (18R)-hydroxy-(5Z,8Z,11Z,14Z,16E)-eicosapentaenoate + A + H2O [RHEA:48836]
  (7Z,10Z,13Z,16Z,19Z)-docosapentaenoate + AH2 + O2 = 13R-hydroxy-(7Z,10Z,14E,16Z,19Z)-docosapentaenoate + A + H2O [RHEA:48852]
  (9Z,12Z)-octadecadienoate + AH2 + O2 = 13-hydroxy-(9Z,11E)-octadecadienoate + A + H2O [RHEA:50860]
  (4Z,7Z,10Z,13Z,16Z,19Z)-docosahexaenoate + AH2 + O2 = 13-hydroxy-(4Z,7Z,10Z,14E,16Z,19Z)-docosahexaenoate + A + H2O [RHEA:48820]
  (5Z,8Z,11Z,14Z,17Z)-eicosapentaenoate + AH2 + O2 = (18S)-hydroxy-(5Z,8Z,11Z,14Z,16E)-eicosapentaenoate + A + H2O [RHEA:50200]
  (5Z,8Z,11Z,14Z)-eicosatetraenoate + O2 = 11R-hydroperoxy-(5Z,8Z,12E,14Z)-eicosatetraenoate [RHEA:42280]
  2-(5Z,8Z,11Z,14Z)-eicosatetraenoyl-sn-glycero-3-phosphocholine + 2 O2 = 2-(prostaglandin G2)-sn-glycero-3-phosphocholine [RHEA:54212]
  2-(5Z,8Z,11Z,14Z-eicosatetraenoyl)-glycerol + 2 O2 = 2-glyceryl-prostaglandin G2 [RHEA:45288]
  2-(5Z,8Z,11Z,14Z)-eicosatetraenoyl-sn-glycero-3-phosphocholine + AH2 + O2 = 2-[(15R)-hydroxy-(5Z,8Z,11Z,13E)-eicosatetraenoyl]-sn-glycero-3-phosphocholine + A + H2O [RHEA:53680]
  (5Z,8Z,11Z,14Z,17Z)-eicosapentaenoate + AH2 + O2 = (15R)-hydroxy-(5Z,8Z,11Z,13E,17Z)-eicosapentaenoate + A + H2O [RHEA:48840]
  prostaglandin G1 + AH2 = prostaglandin H1 + A + H2O [RHEA:50432]
  (5Z,8Z,11Z,14Z,17Z)-eicosapentaenoate + AH2 + O2 = (11R)-hydroxy-(5Z,8Z,12E,14Z,17Z)-eicosapentaenoate + A + H2O [RHEA:50848]
  2-(5Z,8Z,11Z,14Z)-eicosatetraenoyl-sn-glycero-3-phosphoethanolamine + 2 O2 = 2-(prostaglandin G2)-sn-glycero-3-phosphoethanolamine [RHEA:54204]
  (5S)-hydroxy-(6E,8Z,11Z,14Z)-eicosatetraenoate + AH2 + O2 = (5S,15S)-dihydroxy-(6E,8Z,11Z,13E)-eicosatetraenoate + A + H2O [RHEA:48808]
  2-glyceryl-prostaglandin G2 + AH2 = 2-glyceryl-prostaglandin H2 + A + H2O [RHEA:45292]
  (4Z,7Z,10Z,13Z,16Z,19Z)-docosahexaenoate + AH2 + O2 = 17R-hydroxy-(4Z,7Z,10Z,13Z,15E,19Z)-docosahexaenoate + A + H2O [RHEA:48816]
  prostaglandin G3 + AH2 = prostaglandin H3 + A + H2O [RHEA:50448]
  2-(5Z,8Z,11Z,14Z)-eicosatetraenoyl-sn-glycero-3-phosphocholine + AH2 + O2 = 2-[(15S)-hydroxy-(5Z,8Z,11Z,13E)-eicosatetraenoyl]-sn-glycero-3-phosphocholine + A + H2O [RHEA:53684]
  (5S)-hydroxy-(6E,8Z,11Z,14Z)-eicosatetraenoate + AH2 + O2 = (5S,15R)-dihydroxy-(6E,8Z,11Z,13E)-eicosatetraenoate + A + H2O [RHEA:48812]
  (5Z,8Z,11Z,14Z)-eicosatetraenoate + AH2 + O2 = (11R)-hydroxy-(5Z,8Z,12E,14Z)-eicosatetraenoate + A + H2O [RHEA:50852]
  (8Z,11Z,14Z)-eicosatrienoate + 2 O2 = prostaglandin G1 [RHEA:50424]
  (9Z,12Z)-octadecadienoate + AH2 + O2 = 9-hydroxy-(10E,12Z)-octadecadienoate + A + H2O [RHEA:50864]
  2-(prostaglandin G2)-sn-glycero-3-phosphoethanolamine + AH2 = 2-(prostaglandin H2)-sn-glycero-3-phosphoethanolamine + A + H2O [RHEA:54208]
  2-(prostaglandin G2)-sn-glycero-3-phosphocholine + AH2 = 2-(prostaglandin H2)-sn-glycero-3-phosphocholine + A + H2O [RHEA:54216]
  (5Z,8Z,11Z,14Z)-eicosatetraenoate + AH2 + O2 = (15R)-hydroxy-(5Z,8Z,11Z,13E)-eicosatetraenoate + A + H2O [RHEA:50856]
  (5Z,8Z,11Z,14Z)-eicosatetraenoate + O2 = (15R)-hydroperoxy-(5Z,8Z,11Z,13E)-eicosatetraenoate [RHEA:42284]
  (5Z,8Z,11Z,14Z,17Z)-eicosapentaenoate + 2 O2 = prostaglandin G3 [RHEA:50444]

Pathway: prostaglandin biosynthesis (lipid metabolism) in Spermophilus dauricus.
